Phenylpropanoid biosynthesis in Chlorella ohadii
Subsystem of Chlorella Ohadii GEM (fayazsoleymani/c_ohadii_GEM), a genome-scale metabolic model of Chlorella ohadii. It holds 3 reactions and 4 genes.

1. sinapoyl aldehyde:NAD oxidoreductase (R07441)
   NAD+ + sinapaldehyde + H2O → NADH + sinapate + H+  (cytoplasm)
   Genes: KAI7838277.1 or KAI7843054.1 or KAI7845087.1

2. donor:hydrogen-peroxide oxidoreductase (R07443)
   5-hydroxy-coniferyl-alcohol → 5-Hydroxy-guaiacyl lignin  (cytoplasm)
   Genes: KAI7836612.1

3. Coniferyl aldehyde:NAD oxidoreductase_mitochondrion (R05700)
   H+ + NADH + ferulate → H2O + NAD+ + coniferaldehyde  (mitochondrion)
   Genes: KAI7838277.1 or KAI7843054.1 or KAI7845087.1

Genes: KAI7838277.1, KAI7843054.1, KAI7845087.1, KAI7836612.1